Pyridoxine 5'-phosphate biosynthesis in Clunio marinus

Class: Cofactor biosynthesis. Proteins placed by automatic annotation (unreviewed entries).

Sub-pathway: pyridoxine 5'-phosphate from D-erythrose 4-phosphate
Step 3 of 5: phosphoserine transaminase (EC 2.6.1.52). Genes: CLUMA_CG000998 (A0A1J1HLT9)
  O-phospho-L-serine + 2-oxoglutarate = 3-phosphooxypyruvate + L-glutamate [RHEA:14329]
  4-(phosphooxy)-L-threonine + 2-oxoglutarate = (R)-3-hydroxy-2-oxo-4-phosphooxybutanoate + L-glutamate [RHEA:16573]
